Organism: Cyphellophora europaea CBS 101466. Proteins placed by automatic annotation (unreviewed entries).

Member: succinate-semialdehyde dehydrogenase (NAD(+)) (EC 1.2.1.24); succinate-semialdehyde dehydrogenase [NAD(P)(+)] (EC 1.2.1.16); succinate-semialdehyde dehydrogenase (NADP(+)) (EC 1.2.1.79). Genes: HMPREF1541_06558 (W2RS16)
  succinate semialdehyde + NAD(+) + H2O = succinate + NADH + 2 H(+) [RHEA:13217]
  succinate semialdehyde + NADP(+) + H2O = succinate + NADPH + 2 H(+) [RHEA:13213]

Pathway: 4-aminobutanoate degradation (amino-acid degradation) in Cyphellophora europaea CBS 101466.
